# Gammaproteobacteria bacterium

Carbohydrate-active enzymes of this genome, by CAZy family (locus or protein name [GenBank protein]).
Taxonomy ID: 1913989
Lineage: cellular organisms; Bacteria; Pseudomonadati; Pseudomonadota; Gammaproteobacteria; unclassified Gammaproteobacteria
Glycoside Hydrolases (GH) in 9 proteins; GlycosylTransferases (GT) in 28 proteins; Polysaccharide Lyases (PL) in 2 proteins; Carbohydrate Esterases (CE) in 1 proteins; Carbohydrate-Binding Modules (CBM) in 6 proteins

GH3
  GKR92_04365 (NagZ) [QMU60970.1]
GH23
  GKR92_00475 [QMU62675.1]
  GKR92_05640 (MltF) [QMU61208.1]
  GKR92_07560 [QMU61559.1]
GH23+CBM50+CBM50
  GKR92_06010 [QMU61273.1]
GH73
  GKR92_01235 (FlgJ) [QMU60391.1]
GH103
  GKR92_07985 (MltB) [QMU61637.1]
GHnc
  GKR92_07980 [QMU62748.1]
  GKR92_04015 (MltG) [QMU60903.1]
GT2
  GKR92_07035 [QMU61460.1]
  GKR92_00790 [QMU60306.1]
  GKR92_12780 [QMU62524.1]
  GKR92_03140 [QMU60740.1]
  GKR92_04480 [QMU60993.1]
  GKR92_07735 [QMU62743.1]
  GKR92_07720 [QMU61590.1]
GT4
  GKR92_00750 [QMU60299.1]
  GKR92_12765 (fragment) [QMU62521.1]
  GKR92_00770 [QMU60303.1]
  GKR92_06985 [QMU61452.1]
  GKR92_04465 [QMU60990.1]
  GKR92_07000 [QMU61454.1]
  GKR92_06990 [QMU61453.1]
  GKR92_10960 [QMU62185.1]
  GKR92_12770 (fragment) [QMU62522.1]
GT9
  GKR92_07700 [QMU61586.1]
  GKR92_07670 (WaaF) [QMU62742.1]
GT19
  GKR92_06640 (LpxB) [QMU61387.1]
GT26
  GKR92_00795 [QMU60307.1]
GT28
  GKR92_12630 (MurG) [QMU62801.1]
GT30
  GKR92_07690 [QMU61584.1]
GT51
  GKR92_11980 (MtgA) [QMU62377.1]
  GKR92_10505 [QMU62100.1]
GT119
  GKR92_07990 (RodA) [QMU61638.1]
  GKR92_12625 (FtsW) [QMU62497.1]
GT121
  GKR92_07740 [QMU61593.1]
  GKR92_07040 [QMU61461.1]
PL1
  GKR92_02955 [QMU60708.1]
  GKR92_07010 [QMU62738.1]
CE11
  GKR92_12665 [QMU62503.1]
CBM47
  GKR92_09635 [QMU61942.1]
CBM50
  GKR92_04685 (LysM) [QMU61034.1]
  GKR92_02795 [QMU60679.1]
  GKR92_10240 [QMU62052.1]
  GKR92_13085 [QMU62806.1]